Organism: Torulaspora globosa. Proteins placed by automatic annotation (unreviewed entries).

Sub-pathway: 5-aminolevulinate from glycine
Step 1 of 1: 5-aminolevulinate synthase (EC 2.3.1.37). Genes: HG536_0H01860 (A0A7G3ZMS5), HG537_0G01820 (A0A7H9HW47)
  succinyl-CoA + glycine + H(+) = 5-aminolevulinate + CO2 + CoA [RHEA:12921]

Sub-pathway: coproporphyrinogen-III from 5-aminolevulinate
Step 1 of 4: porphobilinogen synthase (EC 4.2.1.24). Genes: HG536_0D04870 (A0A7G3ZHH9), HG537_0C04940 (A0A7H9HTW6)
  2 5-aminolevulinate = porphobilinogen + 2 H2O + H(+) [RHEA:24064]
Step 4 of 4: uroporphyrinogen decarboxylase (EC 4.1.1.37). Genes: HG536_0C03620 (A0A7G3ZFA8), HG537_0D04510 (A0A7H9HT11)
  uroporphyrinogen III + 4 H(+) = coproporphyrinogen III + 4 CO2 [RHEA:19865]
  uroporphyrinogen I + 4 H(+) = coproporphyrinogen I + 4 CO2 [RHEA:31239]

Sub-pathway: protoporphyrin-IX from protoporphyrinogen-IX
Step 1 of 1: protoporphyrinogen oxidase (EC 1.3.3.4). Genes: HG536_0C04150 (A0A7G3ZFG0), HG537_0D05040 (A0A7H9HRX9)
  protoporphyrinogen IX + 3 O2 = protoporphyrin IX + 3 H2O2 [RHEA:25576]

Not placed at a step:
Other members. Genes: HG536_0C03520 (A0A7G3ZF98), HG536_0D01740 (A0A7G3ZGL6), HG536_0H01830 (A0A7G3ZMS2), HG537_0C01740 (A0A7H9HS63), HG537_0D04410 (A0A7H9HSZ9), HG537_0G01790 (A0A7H9HZC2)

Pathway: protoporphyrin-IX biosynthesis (porphyrin-containing compound metabolism) in Torulaspora globosa.
